# Valine, leucine and isoleucine biosynthesis - Nannocystis punicea
KEGG pathway nann00290
Organism: Nannocystis punicea (Prokaryotes > Bacteria > Myxococcota > Nannocystis)
Projected from a reference pathway through KEGG orthologs, so not all of it need apply to this organism.
Class: Metabolism > Amino acid metabolism

[Reactions]
* Pyruvate => (S)-2-Acetolactate. (S)-2-Acetolactate + CO2 <=> 2 Pyruvate (R00226, EC 2.2.1.6). Catalysed by acetolactate synthase I/II/III large subunit: O0S08_34140.
* 3-Methyl-2-oxobutanoic acid => L-Valine. L-Valine + 2-Oxoglutarate <=> 3-Methyl-2-oxobutanoic acid + L-Glutamate (R01214, EC 2.6.1.42). Catalysed by branched-chain amino acid aminotransferase: O0S08_13905, O0S08_25595, O0S08_31740.
* 2-Oxobutanoate => (S)-2-Aceto-2-hydroxybutanoate. Pyruvate + 2-Oxobutanoate <=> (S)-2-Aceto-2-hydroxybutanoate + CO2 (R08648, EC 2.2.1.6). Catalysed by acetolactate synthase I/II/III large subunit: O0S08_34140.
* (S)-3-Methyl-2-oxopentanoic acid => L-Isoleucine. L-Isoleucine + 2-Oxoglutarate <=> (S)-3-Methyl-2-oxopentanoic acid + L-Glutamate (R02199, EC 2.6.1.42). Catalysed by branched-chain amino acid aminotransferase: O0S08_13905, O0S08_25595, O0S08_31740.
* L-Threonine => 2-Oxobutanoate. L-Threonine <=> 2-Oxobutanoate + Ammonia (R00996, EC 4.3.1.19). Catalysed by L-serine/L-threonine ammonia-lyase: O0S08_13295.
* D-erythro-3-Methylmalate => 2-Oxobutanoate. 2-Oxobutanoate + CO2 + NADH + H+ <=> D-erythro-3-Methylmalate + NAD+ (R00994, EC 1.1.1.85). Catalysed by 3-isopropylmalate dehydrogenase: O0S08_44930.
* (2R,3S)-3-Isopropylmalate <=> (2S)-2-Isopropyl-3-oxosuccinate. (2R,3S)-3-Isopropylmalate + NAD+ <=> (2S)-2-Isopropyl-3-oxosuccinate + NADH + H+ (R04426, EC 1.1.1.85). Catalysed by 3-isopropylmalate dehydrogenase: O0S08_44930.
* 3-Methyl-2-oxobutanoic acid => L-Valine. L-Valine + H2O + NAD+ <=> 3-Methyl-2-oxobutanoic acid + Ammonia + NADH + H+ (R01434, EC 1.4.1.9). Catalysed by leucine dehydrogenase: O0S08_18490.
* (S)-3-Methyl-2-oxopentanoic acid => L-Isoleucine. L-Isoleucine + NAD+ + H2O <=> (S)-3-Methyl-2-oxopentanoic acid + Ammonia + NADH + H+ (R02196, EC 1.4.1.9). Catalysed by leucine dehydrogenase: O0S08_18490.
* L-Leucine <=> 4-Methyl-2-oxopentanoate. L-Leucine + H2O + NAD+ <=> 4-Methyl-2-oxopentanoate + Ammonia + NADH + H+ (R01088, EC 1.4.1.9). Catalysed by leucine dehydrogenase: O0S08_18490.
* L-Leucine <=> 4-Methyl-2-oxopentanoate. L-Leucine + 2-Oxoglutarate <=> 4-Methyl-2-oxopentanoate + L-Glutamate (R01090, EC 2.6.1.42). Catalysed by branched-chain amino acid aminotransferase: O0S08_13905, O0S08_25595, O0S08_31740.
